Sucrose metabolism in Clostridium chromiireducens

Class: Glycan biosynthesis. Proteins placed by automatic annotation (unreviewed entries).

Other members. Genes: sacA_2 (CLCHR_26990, A0A1V4ILX4), sacA_1 (CLCHR_03260, A0A1V4J0X8), scrB (CLCHR_05100, A0A1V4J146)
